MapMan bin: Solute transport > carrier-mediated transport > BART superfamily
Species: Cucumis sativus L.
Database: MapMan bin assignment (PLAZA 5.0)
Identifier: 24.2.5
Parent bin: Solute transport > carrier-mediated transport
Child terms with annotated genes: Solute transport > carrier-mediated transport > BART superfamily > BASS family (7); Solute transport > carrier-mediated transport > BART superfamily > AEC family (15)

Solute transport > carrier-mediated transport > BART superfamily > BASS family (7):
CsaV3_4G032780, CsaV3_3G006370, CsaV3_2G034960, CsaV3_1G030990, CsaV3_3G003330, CsaV3_7G026860, CsaV3_3G006360

Solute transport > carrier-mediated transport > BART superfamily > AEC family (15):
CsaV3_4G029470, CsaV3_2G009610, CsaV3_2G009700, CsaV3_4G037660, CsaV3_1G032010, CsaV3_3G000160, CsaV3_3G000170, CsaV3_5G028620, CsaV3_3G041710, CsaV3_4G027450, CsaV3_5G028500, CsaV3_5G013380, CsaV3_3G000190, CsaV3_1G004350, CsaV3_1G007160
